# Protein modification > glycosylation > O-linked glycosylation > serine/threonine O-linked glycosylation > N-acetylglucosamine transferase (SEC)

Organism: Cucumis sativus L.
Source: MapMan bin assignment (PLAZA 5.0)

Genes assigned to this bin (1):
- CsaV3_1G045020

Identifier: 18.1.2.2.2
Parent bin: Protein modification > glycosylation > O-linked glycosylation > serine/threonine O-linked glycosylation
